NADH dehydrogenase in Pseudohalocynthiibacter aestuariivivens RR4-35

Genome GCF_011040495.1 (Alphaproteobacteria); 15 of 15 orthologous groups present.

- NuoB, NADH:ubiquinone oxidoreductase 20 kD subunit (chain B) or related Fe-S oxidoreductase (COG0377; EC 7.1.1.2): G5B38_RS00460 (WP_165191906.1, 177 aa)
- NuoD, NADH:ubiquinone oxidoreductase 49 kD subunit (chain D) (COG0649; EC 7.1.1.2): G5B38_RS00475 (WP_165197537.1, 406 aa)
- NuoK, NADH:ubiquinone oxidoreductase subunit 11 or 4L (chain K) (COG0713; EC 7.1.1.2): G5B38_RS00565 (WP_165191925.1, 101 aa)
- NuoA, NADH:ubiquinone oxidoreductase subunit 3 (chain A) (COG0838; EC 7.1.1.2): G5B38_RS00455 (WP_165191905.1, 121 aa)
- NuoJ, NADH:ubiquinone oxidoreductase subunit 6 (chain J) (COG0839; EC 7.1.1.2): G5B38_RS00560 (WP_165191924.1, 202 aa)
- NuoC, NADH:ubiquinone oxidoreductase 27 kD subunit (chain C) (COG0852; EC 7.1.1.2): G5B38_RS00465 (WP_165191907.1, 202 aa)
- NuoH, NADH:ubiquinone oxidoreductase subunit 1 (chain H) (COG1005; EC 7.1.1.2): G5B38_RS00540 (WP_165191920.1, 345 aa)
- NuoN, NADH:ubiquinone oxidoreductase subunit 2 (chain N) (COG1007; EC 7.1.1.2): G5B38_RS00580 (WP_165191928.1, 478 aa)
- NuoM, NADH:ubiquinone oxidoreductase subunit 4 (chain M) (COG1008; EC 7.1.1.2): G5B38_RS00575 (WP_165191927.1, 517 aa)
- NuoL, Membrane H+-translocase/NADH:ubiquinone oxidoreductase subunit 5 (chain L)/Multisubunit Na+/H+ antiporter, MnhA subunit (COG1009; EC 7.1.1.2): G5B38_RS00570 (WP_165191926.1, 721 aa), G5B38_RS17325 (WP_165197110.1, 959 aa)
- NuoG, NADH dehydrogenase/NADH:ubiquinone oxidoreductase 75 kD subunit (chain G) (COG1034; EC 7.1.1.2): G5B38_RS00525 (WP_165191917.1, 669 aa)
- NuoI, Formate hydrogenlyase subunit 6/NADH:ubiquinone oxidoreductase 23 kD subunit (chain I) (COG1143; EC 7.1.1.2): G5B38_RS00550 (WP_165191922.1, 164 aa)
- NuoF, NADH:ubiquinone oxidoreductase, NADH-binding 51 kD subunit (chain F) (COG1894; EC 7.1.1.2): G5B38_RS00500 (WP_165191912.1, 431 aa), G5B38_RS12100 (WP_165195257.1, 561 aa)
- NuoE, NADH:ubiquinone oxidoreductase 24 kD subunit (chain E) (COG1905; EC 7.1.1.2): G5B38_RS00485 (WP_165191910.1, 418 aa), G5B38_RS12100 (WP_165195257.1, 561 aa)
- NDUFA12, NADH:ubiquinone oxidoreductase NDUFA12 subunit (Leigh syndrome) (COG3761): G5B38_RS05840 (WP_165193203.1, 127 aa)
